Organism: Clostridium cellulosi, genome GCA_000953215.1 (Clostridia); 31 of 67 orthologous groups of one pathway present.

- DusA, tRNA-dihydrouridine synthase (COG0042; EC 1.3.1.91): CCDG5_0530 (CDZ23661.1, 321 aa)
  (1) 5,6-dihydrouridine(20) in tRNA + NADP(+) = uridine(20) in tRNA + NADPH + H(+). (2) 5,6-dihydrouridine(20) in tRNA + NAD(+) = uridine(20) in tRNA + NADH + H(+)
- MiaA, tRNA A37 N6-isopentenylltransferase MiaA (COG0324; EC 2.5.1.75): CCDG5_1595 (CDZ24705.1, 313 aa)
  adenosine(37) in tRNA + dimethylallyl diphosphate = N(6)-dimethylallyladenosine(37) in tRNA + diphosphate
- MiaB, tRNA A37 methylthiotransferase MiaB (COG0621; EC 2.8.4.3): CCDG5_1394 (CDZ24508.1, 427 aa), CCDG5_1599 (CDZ24709.1, 461 aa), CCDG5_1685 (CDZ24793.1, 447 aa)
  N(6)-dimethylallyladenosine(37) in tRNA + (sulfur carrier)-SH + AH2 + 2 S-adenosyl-L-methionine = 2-methylsulfanyl-N(6)-dimethylallyladenosine(37) in tRNA + (sulfur carrier)-H + 5'-deoxyadenosine + L-methionine + A + S-adenosyl-L-homocysteine + 2 H(+)
- TsaB, tRNA A37 threonylcarbamoyladenosine modification protein TsaB (COG1214): CCDG5_1277 (CDZ24391.1, 237 aa)
- TsaC, tRNA A37 threonylcarbamoyladenosine synthetase subunit TsaC/SUA5/YrdC (COG0009; EC 2.7.7.87): CCDG5_0441 (CDZ23579.1, 342 aa)
  L-threonine + hydrogencarbonate + ATP = L-threonylcarbamoyladenylate + diphosphate + H2O
- TsaD, tRNA A37 threonylcarbamoyltransferase TsaD (COG0533; EC 2.3.1.234): CCDG5_0135 (CDZ23279.1, 337 aa), CCDG5_1051 (CDZ24168.1, 311 aa)
  L-threonylcarbamoyladenylate + adenosine(37) in tRNA = N(6)-L-threonylcarbamoyladenosine(37) in tRNA + AMP + H(+)
- TsaE, tRNA A37 threonylcarbamoyladenosine biosynthesis protein TsaE (COG0802): CCDG5_1276 (CDZ24390.1, 144 aa)
- TcdA, tRNA A37 threonylcarbamoyladenosine dehydratase (COG1179): CCDG5_0984 (CDZ24101.1, 253 aa), CCDG5_1408 (CDZ24522.1, 211 aa)
- TrmD, tRNA G37 N-methylase TrmD (COG0336; EC 2.1.1.228): CCDG5_1329 (CDZ24443.1, 249 aa)
  guanosine(37) in tRNA + S-adenosyl-L-methionine = N(1)-methylguanosine(37) in tRNA + S-adenosyl-L-homocysteine + H(+)
- MnmA, tRNA U34 2-thiouridine synthase MnmA/TrmU, contains the PP-loop ATPase domain (COG0482; EC 2.8.1.13): CCDG5_0497 (CDZ23635.1, 361 aa)
  S-sulfanyl-L-cysteinyl-[protein] + uridine(34) in tRNA + AH2 + ATP = 2-thiouridine(34) in tRNA + L-cysteinyl-[protein] + A + AMP + diphosphate + H(+)
- MnmE, tRNA U34 5-carboxymethylaminomethyl modifying GTPase MnmE/TrmE (COG0486): CCDG5_2086 (CDZ25166.1, 454 aa)
- MnmG, tRNA U34 5-carboxymethylaminomethyl modifying enzyme MnmG/GidA (COG0445): CCDG5_2085 (CDZ25165.1, 622 aa)
- PcnB, tRNA nucleotidyltransferase/poly(A) polymerase (COG0617; EC 2.7.7.72): CCDG5_0988 (CDZ24105.1, 397 aa)
  a tRNA precursor + 2 CTP + ATP = a tRNA with a 3' CCA end + 3 diphosphate
- QueA, S-adenosylmethionine:tRNA-ribosyltransferase-isomerase (queuine synthetase) (COG0809; EC 2.4.99.17): CCDG5_1083 (CDZ24200.1, 341 aa)
  7-aminomethyl-7-carbaguanosine(34) in tRNA + S-adenosyl-L-methionine = epoxyqueuosine(34) in tRNA + adenine + L-methionine + 2 H(+)
- QueG, Epoxyqueuosine reductase QueG (queuosine biosynthesis) (COG1600; EC 1.17.99.6): CCDG5_1630 (CDZ24738.1, 286 aa)
  epoxyqueuosine(34) in tRNA + AH2 = queuosine(34) in tRNA + A + H2O
- SpoU, tRNA G18 (ribose-2'-O)-methylase SpoU (COG0566; EC 2.1.1.34): CCDG5_0462 (CDZ23600.1, 306 aa), CCDG5_1234 (CDZ24348.1, 241 aa), CCDG5_1307 (CDZ24421.1, 255 aa)
  guanosine(18) in tRNA + S-adenosyl-L-methionine = 2'-O-methylguanosine(18) in tRNA + S-adenosyl-L-homocysteine + H(+)
- TadA, tRNA(Arg) A34 adenosine deaminase TadA (COG0590; EC 3.5.4.33): CCDG5_1179 (CDZ24294.1, 165 aa)
  adenosine(34) in tRNA + H2O + H(+) = inosine(34) in tRNA + NH4(+)
- RluF, tRNA(Tyr)-35 pseudouridylate synthase RluF (COG1187): CCDG5_0111 (CDZ23255.1, 242 aa), CCDG5_1001 (CDZ24118.1, 246 aa)
- Tgt, Queuine/archaeosine tRNA-ribosyltransferase (COG0343; EC 2.4.2.29): CCDG5_1082 (CDZ24199.1, 376 aa)
  7-aminomethyl-7-carbaguanine + guanosine(34) in tRNA = 7-aminomethyl-7-carbaguanosine(34) in tRNA + guanine
- TilS, tRNA(Ile)-lysidine synthase TilS/MesJ or tRNA-C32 2-thiocytidine synthase TtcA (COG0037; EC 6.3.4.19;EC 2.8.1.-): CCDG5_0695 (CDZ23824.1, 465 aa), CCDG5_0958 (CDZ24077.1, 288 aa)
  cytidine(34) in tRNA(Ile2) + L-lysine + ATP = lysidine(34) in tRNA(Ile2) + AMP + diphosphate + H(+)
- TmcAL, tRNA(Met) C34-N4-acetylcytidine synthase TmcAL (COG1323; EC 6.3.4.-): CCDG5_1359 (CDZ24473.1, 408 aa)
- Trm4, tRNA-C34 or C48 C5-methylase Trm4/Trm9 (COG0144; EC:2.1.1.229;EC 2.1.1.-): CCDG5_0601 (CDZ23732.1, 453 aa), CCDG5_1291 (CDZ24405.1, 444 aa)
  5-(carboxymethyl)uridine(34) in tRNA + S-adenosyl-L-methionine = 5-(2-methoxy-2-oxoethyl)uridine(34) in tRNA + S-adenosyl-L-homocysteine
- TrmA, tRNA/tmRNA/rRNA uracil-C5-methylase, TrmA/RlmC/RlmD family (COG2265; EC 2.1.1.35;EC 2.1.1.189;EC 2.1.1.190): CCDG5_1191 (CDZ24306.1, 468 aa)
  uridine(54) in tRNA + S-adenosyl-L-methionine = 5-methyluridine(54) in tRNA + S-adenosyl-L-homocysteine + H(+); uridine(747) in 23S rRNA + S-adenosyl-L-methionine = 5-methyluridine(747) in 23S rRNA + S-adenosyl-L-homocysteine + H(+); uridine(1939) in 23S rRNA + S-adenosyl-L-methionine = 5-methyluridine(1939) in 23S rRNA + S-adenosyl-L-homocysteine + H(+)
- TrmFO, Folate-dependent tRNA-U54 methylase TrmFO/GidA (COG1206; EC 2.1.1.74): CCDG5_0465 (CDZ23603.1, 437 aa)
  (1) uridine(54) in tRNA + (6R)-5,10-methylene-5,6,7,8-tetrahydrofolate + NADH + H(+) = 5-methyluridine(54) in tRNA + (6S)-5,6,7,8-tetrahydrofolate + NAD(+). (2) uridine(54) in tRNA + (6R)-5,10-methylene-5,6,7,8-tetrahydrofolate + NADPH + H(+) = 5-methyluridine(54) in tRNA + (6S)-5,6,7,8-tetrahydrofolate + NADP(+)
- TapT, tRNA-U47 aminocarboxypropyltransferase TapT (COG1187; EC:2.5.1.25): CCDG5_0111 (CDZ23255.1, 242 aa), CCDG5_1001 (CDZ24118.1, 246 aa)
  a uridine in tRNA + S-adenosyl-L-methionine = a 3-[(3S)-3-amino-3-carboxypropyl]uridine in tRNA + S-methyl-5'-thioadenosine + H(+)
- TrmK, tRNA-A22 N1-methylase (COG2384; EC 2.1.1.217): CCDG5_0926 (CDZ24045.1, 242 aa)
  adenosine(22) in tRNA + S-adenosyl-L-methionine = N(1)-methyladenosine(22) in tRNA + S-adenosyl-L-homocysteine + H(+)
- TrmL, tRNA(Leu) C34 or U34 (ribose-2'-O)-methylase TrmL, contains SPOUT domain (COG0219; EC 2.1.1.207): CCDG5_1186 (CDZ24301.1, 167 aa)
  (1) cytidine(34) in tRNA + S-adenosyl-L-methionine = 2'-O-methylcytidine(34) in tRNA + S-adenosyl-L-homocysteine + H(+). (2) 5-carboxymethylaminomethyluridine(34) in tRNA(Leu) + S-adenosyl-L-methionine = 5-carboxymethylaminomethyl-2'-O-methyluridine(34) in tRNA(Leu) + S-adenosyl-L-homocysteine + H(+)
- TrmN6, tRNA1(Val) A37 N6-methylase TrmN6 (COG4123; EC 2.1.1.223): CCDG5_0863 (CDZ23988.1, 245 aa)
  adenosine(37) in tRNA1(Val) + S-adenosyl-L-methionine = N(6)-methyladenosine(37) in tRNA1(Val) + S-adenosyl-L-homocysteine + H(+)
- Trm14, tRNA-G6 N2-methylase Trm14 (COG0116; EC 2.1.1.256): CCDG5_0455 (CDZ23593.1, 371 aa)
  guanosine(6) in tRNA + S-adenosyl-L-methionine = N(2)-methylguanosine(6) in tRNA + S-adenosyl-L-homocysteine + H(+)
- TruA, tRNA-U38,U39,U40 pseudouridine synthase TruA (COG0101; EC 5.4.99.12): CCDG5_1443 (CDZ24553.1, 258 aa)
  uridine(38/39/40) in tRNA = pseudouridine(38/39/40) in tRNA
- TruB, tRNA-U55 pseudouridine synthase TruB (COG0130; EC 5.4.99.25): CCDG5_2071 (CDZ25151.1, 306 aa)
  uridine(55) in tRNA = pseudouridine(55) in tRNA
Not found in this genome: MiaE (COG4445), Bud32 (COG3642), Pcc1 (COG2892), Trm11 (COG1041), TrmB (COG0220), MnmC (COG4121), QueC (COG0603), QueD (COG0720), QueE (COG0602), QueFC (COG0780), CCA1 (COG1746), Cgi121 (COG1617), Gcd14 (COG2519), Pus10 (COG1258), SEN2 (COG1676), SelU (COG2603), Tan1 (COG1818), Thg1 (COG4021), TiaS (COG1571), TmcA (COG1444), Trl1 (COG5324), Trm5 (COG2520), Trm7 (COG0293), TrmJ (COG0565), Dcm (COG0270), CmoB (COG0500), CmoM (COG2227), TrmO (COG1720), TrmR (COG4122), TrmY (COG1901), Trm1 (COG1867), Trm10 (COG2419), TruD (COG0585), Tyw1 (COG0731), Tyw3 (COG1590),  (COG2117)

Pathway or system: tRNA modification.
